Lysinibacillus sphaericus BS-pBtoxis

Carbohydrate-active enzymes of this genome, by CAZy family (locus or protein name [GenBank protein]).
Taxonomy ID: 1421
Lineage: cellular organisms; Bacteria; Bacillati; Bacillota; Bacilli; Caryophanales; Bacillaceae; Lysinibacillus
Glycoside Hydrolases (GH) in 16 proteins; GlycosylTransferases (GT) in 26 proteins; Polysaccharide Lyases (PL) in 1 proteins; Carbohydrate Esterases (CE) in 10 proteins; Auxiliary Activitys (AA) in 1 proteins; Carbohydrate-Binding Modules (CBM) in 16 proteins

GH3
  J2D69_09765 (NagZ) [QTB19872.1]
GH5
  J2D69_06455 (fragment) [QTB19292.1]
GH13
  J2D69_03385 [QTB20228.1]
GH18
  J2D69_18985 [QTB20451.1]
GH23
  J2D69_03470 [QTB20230.1]
GH73
  J2D69_03020 [QTB18669.1]
  J2D69_02655 [QTB18613.1]
  J2D69_07040 [QTB19402.1]
  J2D69_11815 [QTB16124.1]
GH73+CBM50
  J2D69_09145 [QTB20316.1]
GH126
  J2D69_15460 [QTB16760.1]
GH170
  J2D69_16485 [QTB16946.1]
GHnc
  J2D69_14200 [QTB16534.1]
  J2D69_11985 [QTB16156.1]
GT1
  J2D69_11590 [QTB20189.1]
GT2
  J2D69_18995 [QTB17367.1]
  J2D69_14465 [QTB16581.1]
  J2D69_01925 [QTB18480.1]
  J2D69_19635 [QTB17482.1]
  J2D69_15445 [QTB20408.1]
  J2D69_12780 [QTB16291.1]
  J2D69_00655 [QTB18260.1]
  J2D69_05430 [QTB19112.1]
GT4
  J2D69_19095 [QTB17384.1]
  J2D69_05415 [QTB19109.1]
  J2D69_07780 (BshA) [QTB19521.1]
  J2D69_05420 [QTB19110.1]
  J2D69_14460 [QTB16580.1]
GT26
  J2D69_02645 [QTB20217.1]
GT28
  J2D69_11375 [QTB20149.1]
GT51
  J2D69_17890 [QTB17201.1]
  J2D69_02240 [QTB18537.1]
  J2D69_18695 [QTB17313.1]
  J2D69_08190 [QTB19592.1]
GT119
  J2D69_21330 [QTB17757.1]
  J2D69_04470 (FtsW) [QTB18935.1]
  J2D69_04270 [QTB18898.1]
  J2D69_02950 [QTB18655.1]
  J2D69_02085 [QTB18508.1]
GTnc
  J2D69_01900 [QTB18475.1]
PL9
  J2D69_14015 [QTB16499.1]
CE4
  J2D69_16110 [QTB16877.1]
  J2D69_19000 [QTB20452.1]
  J2D69_22015 [QTB17884.1]
  J2D69_01785 [QTB18453.1]
  J2D69_11330 [QTB20140.1]
  J2D69_20230 [QTB17571.1]
  J2D69_13445 [QTB16401.1]
CE9
  J2D69_09410 (NagA) [QTB19809.1]
  J2D69_03615 (NagA) [QTB18778.1]
  J2D69_16525 (NagA) [QTB20423.1]
AA10+CBM5
  J2D69_13015 [QTB20371.1]
CBM13+CBM13+CBM13+CBM13
  J2D69_02795 [QTB18633.1]
CBM50
  J2D69_06140 [QTB19237.1]
  J2D69_01585 [QTB18414.1]
  J2D69_16695 [QTB16983.1]
  J2D69_06740 [QTB19342.1]
  J2D69_20410 [QTB17605.1]
  J2D69_23455 [QTB18144.1]
  J2D69_07960 (SafA) [QTB19552.1]
CBM50+CBM50
  J2D69_23195 [QTB18096.1]
  J2D69_23340 [QTB18122.1]
  J2D69_03055 [QTB18676.1]
CBM50+CBM50+CBM50+GH18
  J2D69_17370 [QTB17106.1]
CBM50+CBM50+GH18
  J2D69_20960 [QTB20483.1]
CBM51
  J2D69_10545 [QTB20009.1]